Exchange and demand reactions in Olsenella scatoligenes SK9K4
Subsystem of EMBL GEMs Olsenella scatoligenes SK9K4, a genome-scale metabolic model of Olsenella scatoligenes SK9K4. It holds 130 reactions.

Boundary reactions, extracellular space, both ways: D-Glucose; H2O; 1,4-alpha-D-glucan; H+; 2-Phosphoglycolate; 3-Oxoadipate; L-alanine-D-glutamate-meso-2,6-diaminoheptanedioate; Chloride; L-alanine-D-glutamate-meso-2,6-diaminoheptanedioate-D-alanine; 5-Methylthio-D-ribose; 6-Phospho-D-gluconate; Dextrin; L-Arabinose; L Arabinitol; 4-Aminobutanoate; Acetaldehyde; Choline; N-Acetyl-D-mannosamine; Phosphate; Riboflavin; Ammonium; Adenine; Acetamide; L-Malate; D-Alanine; L-Arginine; Cys-Gly; Maltose; Amylose (n=300 repeat units, alpha-1,4-glc); N-Acetyl-D-glucosamine(anhydrous)N-Acetylmuramic acid; D Arabinose; Fe3+; L-Aspartate; Arsenite; Arsenate; Potassium; Beta-Alanine; Butyrate (n-C4:0); Benzyl alcohol; Benzoate; Calcium; Cellulose (n=6 repeating units); Citrate; Magnesium; Mn2+; Co2+; Zinc; Succinate; Formate; Cold adapted KDO(2)-lipid (A); CO2; Coenzyme A; Cu2+; O2; L-Glutamate; Cytidine; Decanoate (n-C10:0); Deoxyribose; D-Galacturonate; Ethanolamine; Fe2+; Enterochelin; Fe-enterobactin; Folate; D-Fructose; Fumarate; Glycerophosphoglycerol; D-Galactose; D Galactarate; D-Galactarate; Reduced glutathione; Beta-1,3/1,4-glucan (Barley, n=6, Glc beta1->3,4 Glc); Beta-1,3/1,4-glucan (Barley, n=4, Glc beta1->3,4 Glc); Glycerol 3-phosphate; D-Glyceraldehyde; Glycine betaine; Glycolate; Glycogen (n=1500 repeat units) (glc alpha 1,4/6 glc); Glycerol; Oxidized glutathione; Hydrogen peroxide; Guanine; Hydrogen sulfide; 4-Hydroxyphenylacetate; Hypoxanthine; Hexanoate (n-C6:0); Indole 3 acetaldehyde; Lactose; L-Lactate; Laminaribiose; D-Mannose; Two linked disacharide pentapeptide murein units (uncrosslinked, middle of chain); Two disacharide linked murein units, pentapeptide crosslinked tetrapeptide (A2pm->D-ala) (middle of chain); Three disacharide linked murein units (pentapeptide crosslinked tetrapeptide (A2pm->D-ala) tetrapeptide corsslinked tetrapeptide (A2pm->D-ala)) (middle of chain); Two disacharide linked murein units, tetrapeptide corsslinked tetrapeptide (A2pm->D-ala) (middle of chain); Three disacharide linked murein units (tetrapeptide crosslinked tetrapeptide (A2pm->D-ala) & tetrapeptide corsslinked tetrapeptide (A2pm->D-ala)) (middle of chain); Two linked disacharide pentapeptide and tetrapeptide murein units (uncrosslinked, middle of chain); Two linked disacharide tetrapeptide murein units (uncrosslinked, middle of chain); Two linked disacharide tetrapeptide and tripeptide murein units (uncrosslinked, middle of chain); Two linked disacharide pentapeptide and tripeptide murein units (uncrosslinked, middle of chain); L-Methionine; Molybdate; Undecaprenyl diphosphate; Nitrate; Undecaprenyl diphosphate galactose-rhamnose-mannose-abequose-acetyl; Octanoate (n-C8:0); Phenylacetic acid; Phthiocerol dimycocerosate A (Mtb); Putrescine; Sulfate; Urate; Raffinose; Spermidine; Urea; D-Ribose; L-Rhamnose; Salmochelin-S4-Fe-III; Salmochelin-S4; Shikimate; Sulfite; Sulfur; Sucrose; Thiamin; Thiosulfate; Trithionate; Undecaprenyl phosphate; Uracil; Xanthine.
Boundary reactions, cytosol, leaves the system: 4-hydroxy-5-methyl-3(2H)-furanone; Molybdopterin guanine dinucleotide.